# RNA biosynthesis > RNA polymerase II-dependent transcription > transcription elongation > SPT4-SPT5 transcription elongation complex > component SPT4

Organism: Ananas comosus
Source: MapMan bin assignment (PLAZA 5.0)

Genes assigned to this bin (1):
- LOC109716952 (transcription elongation factor SPT4 homolog 2-like)

Identifier: 15.3.5.3.1
Parent bin: RNA biosynthesis > RNA polymerase II-dependent transcription > transcription elongation > SPT4-SPT5 transcription elongation complex
